AMP biosynthesis via salvage pathway in Mobiluncus porci

Class: Purine metabolism. Proteins placed by automatic annotation (unreviewed entries).

Sub-pathway: AMP from ADP
Step 1 of 1: adenylate kinase (EC 2.7.4.3). Genes: adk (FYJ63_05025, A0A7K0K2F5)
  AMP + ATP = 2 ADP [RHEA:12973]

Sub-pathway: AMP from adenine
Step 1 of 1: adenine phosphoribosyltransferase (EC 2.4.2.7). Genes: apt (FYJ63_09385, A0A7K0K4R2)
  AMP + diphosphate = 5-phospho-alpha-D-ribose 1-diphosphate + adenine [RHEA:16609]
